Pathway: Cornified envelope formation - Diprion similis
KEGG pathway dsm04382
Organism: Diprion similis (Eukaryotes > Animals > Insects > Hymenoptera)
The steps and any description are KEGG's general ones. This genome's genes are matched to them by orthology.
Class: Organismal Systems > Development and regeneration

## Genes
- shot (124407219): microtubule-actin cross-linking factor 1 isoform X1 [K10382]
- LanA (124413936): laminin subunit alpha [K06240]
- Col4a1 (124406088): collagen alpha-2(IV) chain isoform X1 [K06237]
- 124406094: collagen alpha-5(IV) chain-like [K06237]
- 124415945: collagen alpha-2(IV) chain-like [K06237]
- Liprin-gamma (124405264): liprin-beta-1-like isoform X1 [K28344]
- Tg (124405317): annulin [K05619; EC 2.3.2.13]
- 124407324: hemocyte protein-glutamine gamma-glutamyltransferase-like [K05619; EC 2.3.2.13]
- 124411403: hemocyte protein-glutamine gamma-glutamyltransferase-like [K05619; EC 2.3.2.13]
- 124411479: hemocyte protein-glutamine gamma-glutamyltransferase-like [K05619; EC 2.3.2.13]
- 124411480: hemocyte protein-glutamine gamma-glutamyltransferase-like [K05619; EC 2.3.2.13]
- 124408908: elongation of very long chain fatty acids protein 4-like [K10249; EC 2.3.1.199]
- 124412531: elongation of very long chain fatty acids protein 4-like [K10249; EC 2.3.1.199]
- Fatp1 (124405721): long-chain fatty acid transport protein 4 [K08745; EC 6.2.1.-]
- 124405722: long-chain fatty acid transport protein 4-like [K08745; EC 6.2.1.-]
- Fatp3 (124406934): long-chain fatty acid transport protein 4-like [K08745; EC 6.2.1.-]
- lace (124404225): serine palmitoyltransferase 2 [K00654; EC 2.3.1.50]
- Spt-I (124409012): serine palmitoyltransferase 1 [K00654; EC 2.3.1.50]
- Kdsr (124412894): 3-ketodihydrosphingosine reductase [K04708; EC 1.1.1.102]
- GlcT (124405862): ceramide glucosyltransferase [K00720; EC 2.4.1.80]
- 124406264: lysosomal acid glucosylceramidase-like [K01201; EC 3.2.1.45]
- 124406265: lysosomal acid glucosylceramidase-like [K01201; EC 3.2.1.45]
- 124406267: lysosomal acid glucosylceramidase-like [K01201; EC 3.2.1.45]
- 124406269: lysosomal acid glucosylceramidase-like [K01201; EC 3.2.1.45]
- 124406328: LOW QUALITY PROTEIN: lysosomal acid glucosylceramidase-like [K01201; EC 3.2.1.45]
- 124409735: lysosomal acid glucosylceramidase-like [K01201; EC 3.2.1.45]
- 124415076: non-lysosomal glucosylceramidase [K17108; EC 3.2.1.45]
- mts (124406390): serine/threonine-protein phosphatase 2A catalytic subunit beta isoform [K04382; EC 3.1.3.16]
- Pp2A-29B (124404880): serine/threonine-protein phosphatase 2A 65 kDa regulatory subunit [K03456]
- 124406705: serine/threonine-protein phosphatase 2A regulatory subunit B'' subunit gamma-like [K11583]
- wdb (124407900): serine/threonine-protein phosphatase 2A 56 kDa regulatory subunit epsilon isoform [K11584]
- 124413772: serine/threonine-protein phosphatase 2A 56 kDa regulatory subunit gamma isoform-like isoform X1 [K11584]
- Fur2 (124412871): furin-like protease 2 isoform X1 [K01349; EC 3.4.21.75]
- 124412876: furin-like protease 1 isoform X1 [K01349; EC 3.4.21.75]
- 124407510: bleomycin hydrolase isoform X1 [K01372; EC 3.4.22.40]
